A KEGG organism pathway
Organism: Aquipseudomonas alcaligenes (Prokaryotes > Bacteria > other Gammaproteobacteria > Aquipseudomonas)
The steps and any description are KEGG's general ones. This genome's genes are matched to them by orthology.
Only part of this genome's gene assignments is listed here.

## Reaction sequence 1
(1) Phosphatidate => CDP-diacylglycerol. CTP + Phosphatidate <=> Diphosphate + CDP-diacylglycerol (R01799, EC 2.7.7.41). Catalysed by phosphatidate cytidylyltransferase: A0T30_02025, A0T30_07355.
(2) CDP-diacylglycerol => Phosphatidylserine. CDP-diacylglycerol + L-Serine <=> CMP + Phosphatidylserine (R01800, EC 2.7.8.8). Catalysed by CDP-diacylglycerol---serine O-phosphatidyltransferase: A0T30_06040.
(3) Phosphatidylserine => Phosphatidylethanolamine. Phosphatidylserine <=> Phosphatidylethanolamine + CO2 (R02055, EC 4.1.1.65). Catalysed by phosphatidylserine decarboxylase: A0T30_04835.

## Further reactions
* 1,2-Diacyl-sn-glycerol => Phosphatidate. ATP + 1,2-Diacyl-sn-glycerol <=> ADP + Phosphatidate (R02240, EC 2.7.1.107). Catalysed by diacylglycerol kinase (ATP): A0T30_17000.
* sn-Glycero-3-phosphocholine => sn-Glycerol 3-phosphate + Choline. sn-Glycero-3-phosphocholine + H2O <=> Choline + sn-Glycerol 3-phosphate (R01030, EC 3.1.4.46). Catalysed by glycerophosphoryl diester phosphodiesterase: A0T30_14395.
* sn-Glycerol 3-phosphate <=> Glycerone phosphate. sn-Glycerol 3-phosphate + NAD+ <=> Glycerone phosphate + NADH + H+ (R00842, EC 1.1.1.94). Catalysed by glycerol-3-phosphate dehydrogenase (NAD(P)+): A0T30_12940.
* 1-Acyl-sn-glycerol 3-phosphate => Phosphatidate. Phosphatidate + CoA <=> 1-Acyl-sn-glycerol 3-phosphate + Acyl-CoA (R02241, EC 2.3.1.51). Catalysed by 1-acyl-sn-glycerol-3-phosphate acyltransferase: A0T30_02055, A0T30_08630, A0T30_14070.
* sn-Glycerol 3-phosphate <=> Glycerone phosphate. sn-Glycerol 3-phosphate + NADP+ <=> Glycerone phosphate + NADPH + H+ (R00844, EC 1.1.1.94). Catalysed by glycerol-3-phosphate dehydrogenase (NAD(P)+): A0T30_12940.
* sn-Glycerol 3-phosphate <=> Glycerone phosphate. sn-Glycerol 3-phosphate + FAD <=> Glycerone phosphate + FADH2 (R00848, EC 1.1.5.3). Catalysed by glycerol-3-phosphate dehydrogenase: A0T30_14565, glpD (A0T30_15690).
* sn-Glycerol 3-phosphate => 1-Acyl-sn-glycerol 3-phosphate. sn-Glycerol 3-phosphate + Acyl-CoA <=> 1-Acyl-sn-glycerol 3-phosphate + CoA (R00851, EC 2.3.1.15). Catalysed by glycerol-3-phosphate O-acyltransferase: A0T30_07215.
* sn-Glycerol 3-phosphate => 1-Acyl-sn-glycerol 3-phosphate. Acyl phosphate + sn-Glycerol 3-phosphate <=> 1-Acyl-sn-glycerol 3-phosphate + Orthophosphate (R12241, EC 2.3.1.275). Catalysed by acyl phosphate:glycerol-3-phosphate acyltransferase: A0T30_20145.
* Ethanolamine <=> Acetaldehyde. Ethanolamine <=> Acetaldehyde + Ammonia (R00749, EC 4.3.1.7). Catalysed by ethanolamine ammonia-lyase large subunit: A0T30_06395; ethanolamine ammonia-lyase small subunit: A0T30_06400.
* sn-Glycero-3-phosphoethanolamine => Ethanolamine + sn-Glycerol 3-phosphate. sn-Glycero-3-phosphoethanolamine + H2O <=> Ethanolamine + sn-Glycerol 3-phosphate (R01470, EC 3.1.4.46). Catalysed by glycerophosphoryl diester phosphodiesterase: A0T30_14395.
* CDP-diacylglycerol => Phosphatidylglycerophosphate. CDP-diacylglycerol + sn-Glycerol 3-phosphate <=> CMP + Phosphatidylglycerophosphate (R01801, EC 2.7.8.5). Catalysed by CDP-diacylglycerol---glycerol-3-phosphate 3-phosphatidyltransferase: A0T30_13105.
* Phosphatidylglycerophosphate => Phosphatidylglycerol. Phosphatidylglycerophosphate + H2O <=> Phosphatidylglycerol + Orthophosphate (R02029, EC 3.1.3.27). Catalysed by phosphatidylglycerophosphatase A: A0T30_19455.

This pathway is Glycerophospholipid metabolism - Aquipseudomonas alcaligenes.
KEGG pathway palc00564
Class: Metabolism > Lipid metabolism

## Modules complete in this genome
* Phosphatidylethanolamine (PE) biosynthesis, PA => PS => PE (M00093)
